Arginine and proline metabolism in Escherichia coli ERR2221227
Subsystem of AGORA2 Escherichia coli ERR2221227, a genome-scale metabolic model of Escherichia coli ERR2221227, version 2.01. It holds 33 reactions and 30 genes.

1. 5-deoxyadenosine nuclosidase
   5-Deoxyadenosine + Water -> 5-deoxyribose + Adenine  (cytosol)

2. acetylglutamate kinase, EC 2.7.2.8
   N-acetyl-L-glutamate(2-) + ATP -> N-acetyl-L-gamma-glutamyl phosphate(3-) + ADP  (cytosol)
   Genes: ERR2221227.contigs.RAST.CDS.1405

3. Trans-aconitate methyltransferase, EC 2.1.1.144
   trans-Aconitate + S-Adenosyl-L-methionine -> E-3-carboxy-2-pentenedioate 6-methyl ester + S-Adenosyl-L-homocysteine  (cytosol)
   Genes: ERR2221227.contigs.RAST.CDS.4269

4. acetylornithine transaminase, EC 2.6.1.11
   N(2)-acetyl-L-ornithine + 2-Oxoglutarate <-> 2-acetamido-5-oxopentanoate + L-glutamate  (cytosol)
   Genes: ERR2221227.contigs.RAST.CDS.2141

5. glutamate 5-kinase, EC 2.7.2.11
   ATP + L-glutamate -> ADP + L-Glutamate 5-phosphate  (cytosol)
   Genes: ERR2221227.contigs.RAST.CDS.2325

6. Glutamate-5-semialdehyde dehydrogenase, reversible, EC 1.2.1.41
   L-Glutamate 5-phosphate + proton + Nicotinamide adenine dinucleotide phosphate - reduced <-> L-Glutamate 5-semialdehyde + Nicotinamide adenine dinucleotide phosphate + hydrogenphosphate  (cytosol)
   Genes: ERR2221227.contigs.RAST.CDS.2324

7. Adenosylmethionine Decarboxylase, EC 4.1.1.50
   S-Adenosyl-L-methionine + proton -> S-Adenosylmethioninamine + Carbon dioxide  (cytosol)
   Genes: ERR2221227.contigs.RAST.CDS.3004

8. allophanate hydrolase, EC 3.5.1.54
   Allophanate + Water + 3 proton -> 2 Carbon dioxide + 2 Ammonium  (cytosol)
   Genes: ERR2221227.contigs.RAST.CDS.2665 and ERR2221227.contigs.RAST.CDS.2666

9. amidase, EC 3.5.1.4
   4-Guanidinobutanamide + Water -> 4-Guanidinobutanoate + Ammonium  (cytosol)
   Genes: ERR2221227.contigs.RAST.CDS.2347

10. amidase, EC 3.5.1.4
   Water + 2-Phenylacetamide -> Ammonium + phenylacetate  (cytosol)
   Genes: ERR2221227.contigs.RAST.CDS.2347

11. amidase, EC 3.5.1.4
   Acetamide + Water -> Acetate + Ammonium  (cytosol)
   Genes: ERR2221227.contigs.RAST.CDS.2347

12. amidase, EC 3.5.1.4
   Acrylamide + Water -> acrylate + Ammonium  (cytosol)
   Genes: ERR2221227.contigs.RAST.CDS.2347

13. Arginine deiminase, EC 3.5.3.6
   L-arginine + Water -> L-citrulline + Ammonium  (cytosol)
   Genes: ERR2221227.contigs.RAST.CDS.2000

14. arginine decarboxylase, EC 4.1.1.19
   L-arginine + proton -> agmatinium(2+) + Carbon dioxide  (cytosol)
   Genes: ERR2221227.contigs.RAST.CDS.640 or ERR2221227.contigs.RAST.CDS.3491

15. agmatinase, EC 3.5.3.11
   agmatinium(2+) + Water -> Putrescine + Urea  (cytosol)
   Genes: ERR2221227.contigs.RAST.CDS.3493

16. Putrescine Transaminase, EC 2.6.1.29
   2-Oxoglutarate + Putrescine -> 4-Aminobutanal + L-glutamate  (cytosol)
   Genes: ERR2221227.contigs.RAST.CDS.3437

17. Arginine succinyltransferase, EC 2.3.1.109
   L-arginine + Succinyl-CoA -> Coenzyme A + proton + N2-Succinyl-L-arginine  (cytosol)
   Genes: ERR2221227.contigs.RAST.CDS.4076

18. Succinylarginine dihydrolase, EC 2.6.1.69
   2 Water + 2 proton + N2-Succinyl-L-arginine -> Carbon dioxide + 2 Ammonium + N2-Succinyl-L-ornithine  (cytosol)
   Genes: ERR2221227.contigs.RAST.CDS.4078

19. Succinylornithine transaminase, EC 2.6.1.81
   2-Oxoglutarate + N2-Succinyl-L-ornithine -> L-glutamate + N2-Succinyl-L-glutamate 5-semialdehyde  (cytosol)
   Genes: ERR2221227.contigs.RAST.CDS.4075

20. Succinylglutamic semialdehyde dehydrogenase, EC 1.2.1.71
   Water + Nicotinamide adenine dinucleotide + N2-Succinyl-L-glutamate 5-semialdehyde -> 2 proton + Nicotinamide adenine dinucleotide - reduced + N2-Succinyl-L-glutamate  (cytosol)
   Genes: ERR2221227.contigs.RAST.CDS.4077

21. Succinylglutamate desuccinylase, EC 3.5.1.96
   Water + N2-Succinyl-L-glutamate -> L-glutamate + Succinate  (cytosol)
   Genes: ERR2221227.contigs.RAST.CDS.4079

22. Carbamate kinase, EC 2.7.2.2
   ATP + Carbon dioxide + Ammonium <-> ADP + Carbamoyl phosphate + 2 proton  (cytosol)
   Genes: ERR2221227.contigs.RAST.CDS.1041 or ERR2221227.contigs.RAST.CDS.2517 or ERR2221227.contigs.RAST.CDS.3694 or ERR2221227.contigs.RAST.CDS.2001

23. L-Erythro-4-Hydroxyglutamate:2-Oxoglutarate Aminotransferase, EC 2.6.1.1
   2-Oxoglutarate + erythro-4-hydroxy-L-glutamate(1-) -> 4-hydroxy-2-oxoglutarate(2-) + L-glutamate  (cytosol)
   Genes: ERR2221227.contigs.RAST.CDS.2789

24. 2-dehydro-3-deoxy-phosphogluconate aldolase, EC 4.1.2.14
   4-hydroxy-2-oxoglutarate(2-) <-> glyoxylate + Pyruvate  (cytosol)
   Genes: ERR2221227.contigs.RAST.CDS.3968 and ERR2221227.contigs.RAST.CDS.3968

25. methylthioadenosine nucleosidase, EC 3.2.2.16
   5-Methylthioadenosine + Water -> 5-Methylthio-D-ribose + Adenine  (cytosol)
   Genes: ERR2221227.contigs.RAST.CDS.3046 and ERR2221227.contigs.RAST.CDS.3046

26. L-ProlineNADP+ 5-oxidoreductase, EC 1.5.1.2
   Nicotinamide adenine dinucleotide phosphate + L-proline <-> 1-Pyrroline-5-carboxylate + 2 proton + Nicotinamide adenine dinucleotide phosphate - reduced  (cytosol)
   Genes: ERR2221227.contigs.RAST.CDS.2380

27. L-ProlineNAD+ 5-Oxidoreductase, EC 1.5.1.2, 1.5.99.8
   Nicotinamide adenine dinucleotide + L-proline -> 1-Pyrroline-5-carboxylate + 2 proton + Nicotinamide adenine dinucleotide - reduced  (cytosol)
   Genes: ERR2221227.contigs.RAST.CDS.2380

28. Proline Dehydrogenase, EC 1.5.-.-, 1.5.99.8
   Flavin adenine dinucleotide oxidized + L-proline -> 1-Pyrroline-5-carboxylate + Flavin adenine dinucleotide reduced + proton  (cytosol)
   Genes: ERR2221227.contigs.RAST.CDS.2718

29. Proline dehydrogenase (trans-4-Hydroxy-L-proline), EC 1.5.99.8
   trans-4-hydroxy-L-proline + Flavin adenine dinucleotide oxidized <-> L-1-Pyrroline-3-hydroxy-5-carboxylate + Flavin adenine dinucleotide reduced + proton  (cytosol)
   Genes: ERR2221227.contigs.RAST.CDS.2718

30. Glutathionylspermidine amidase, EC 3.5.1.78
   Glutathionylspermidine + Water -> Reduced glutathione + Spermidine  (cytosol)
   Genes: ERR2221227.contigs.RAST.CDS.1471

31. Glutathionylspermidine synthetase, EC 6.3.1.8
   ATP + Reduced glutathione + Spermidine -> ADP + Glutathionylspermidine + proton + hydrogenphosphate  (cytosol)
   Genes: ERR2221227.contigs.RAST.CDS.1471

32. Spermidine acetyltransferase, EC 2.3.1.57
   Acetyl-CoA + Spermidine -> N(1)-acetylspermidinium(2+) + Coenzyme A + proton  (cytosol)
   Genes: ERR2221227.contigs.RAST.CDS.4237

33. Spermidine acetyltransferase (N8), EC 2.3.1.57, 2.6.1.29
   Acetyl-CoA + Spermidine -> Coenzyme A + proton + N(8)-acetylspermidinium(2+)  (cytosol)
   Genes: ERR2221227.contigs.RAST.CDS.4237